DTDP-L-rhamnose biosynthesis in Rickettsia felis str. Pedreira

Class: Carbohydrate biosynthesis. Proteins placed by automatic annotation (unreviewed entries).

Member: dTDP-4-dehydrorhamnose reductase (EC 1.1.1.133). Genes: RFEPED_0302 (A0A0F3MQJ0)
  dTDP-beta-L-rhamnose + NADP(+) = dTDP-4-dehydro-beta-L-rhamnose + NADPH + H(+) [RHEA:21796]
